Pathway: Nicotinate and nicotinamide metabolism - Aeropyrum pernix
KEGG pathway ape00760
Organism: Aeropyrum pernix (Prokaryotes > Archaea > Thermoproteota > Aeropyrum)
Derived from the reference map by orthology, which does not show that the pathway is active here.
Class: Metabolism > Metabolism of cofactors and vitamins

Reactions
- Maleic acid <=> Fumarate (R01087, EC 5.2.1.1). Catalysed by maleate isomerase: maiA (APE_2520.1).
- Nicotinate D-ribonucleotide <=> Deamino-NAD+. ATP + Nicotinate D-ribonucleotide <=> Diphosphate + Deamino-NAD+ (R03005, EC 2.7.7.1). Catalysed by nicotinamide-nucleotide adenylyltransferase: nadM (APE_0513.1), nadM (APE_1986.1).
- Deamino-NAD+ => NAD+. ATP + Deamino-NAD+ + Ammonia <=> AMP + Diphosphate + NAD+ (R00189, EC 6.3.1.5). Catalysed by NAD+ synthase: nadE (APE_1958.1).
- Nicotinate D-ribonucleotide <=> Nicotinate. Nicotinate D-ribonucleotide + Diphosphate + ADP + Orthophosphate <=> Nicotinate + 5-Phospho-alpha-D-ribose 1-diphosphate + ATP + H2O + H+ (R01724, EC 6.3.4.21). Catalysed by nicotinate phosphoribosyltransferase: APE_1273.1.
- Nicotinate D-ribonucleotide => Nicotinate D-ribonucleoside. Nicotinate D-ribonucleotide + H2O <=> Nicotinate D-ribonucleoside + Orthophosphate (R03346, EC 3.1.3.5). Catalysed by 5'/3'-nucleotidase: surE (APE_0801.1).
- Nicotinamide D-ribonucleotide <=> NAD+. ATP + Nicotinamide D-ribonucleotide <=> Diphosphate + NAD+ (R00137, EC 2.7.7.1). Catalysed by nicotinamide-nucleotide adenylyltransferase: nadM.
- NAD+ => NADP+. ATP + NAD+ <=> ADP + NADP+ (R00104, EC 2.7.1.23). Catalysed by NAD+ kinase: ppnK (APE_1104.1).
- NAD+ => Nicotinamide. NAD+ + Histone N6-acetyl-L-lysine + H2O <=> Nicotinamide + Histone-L-lysine + O-Acetyl-ADP-ribose + H+ (R10633, EC 2.3.1.286). Catalysed by NAD-dependent protein deacetylase/lipoamidase: npdA (APE_1782.1).
- NAD+ => Nicotinamide. NAD+ + Protein N6-acetyl-L-lysine + H2O <=> Nicotinamide + Protein lysine + O-Acetyl-ADP-ribose + H+ (R10634, EC 2.3.1.286). Catalysed by NAD-dependent protein deacetylase/lipoamidase: npdA.
- Nicotinamide D-ribonucleotide => Nicotinamide-beta-riboside. Nicotinamide D-ribonucleotide + H2O <=> Nicotinamide-beta-riboside + Orthophosphate (R02323, EC 3.1.3.5). Catalysed by 5'/3'-nucleotidase: surE.
